A KEGG organism pathway
Organism: Astur gentilis (Northern goshawk) (Eukaryotes > Animals > Birds > Accipitriformes)
The steps and any description are KEGG's general ones. This genome's genes are matched to them by orthology.
Only part of this genome's gene assignments is listed here.

Interactions and regulation (reference wiring, genes placed by orthology)
  Key: -> activation, -| inhibition, => induced expression, =| repressed expression, --- binding, -+- dissociation, ..> indirect effect, -/- lost interaction, ... state change.
  GNAS -> ADCY1 group (ADCY1, ADCY2, ADCY3, ADCY5, ADCY6, ADCY7, ADCY8, ADCY9)
  WNT3A group (WNT3A, WNT4, WNT6, WNT7A, WNT10A, WNT16, WNT1, 126050193 [WNT11]) -> FZD2 group (FZD2, FZD3, FZD4, FZD8, FZD5, FZD6, FZD1, FZD7, FZD9, FZD10) (phosphorylation)
  FZD2 group -> GNAO1/126035475 [GNAQ] (phosphorylation)
  GNAO1/126035475 [GNAQ] -> DVL1 (phosphorylation)
  DVL1 -| GSK3B
  GSK3B -| CTNNB1 (phosphorylation)
  CTNNB1 -> TCF7 group (TCF7, TCF7L1, TCF7L2, LEF1)
  TCF7 group => MITF
  PRKACB/126043167 [PKA] -> the complex of CREBBP/EP300 + CREB1 group (CREB1, CREB3, CREB3L4, CREB3L3, CREB3L2, CREB3L1, 126035405 [CREB3]) (phosphorylation)
  the complex of CREBBP/EP300 + CREB1 group => MITF
  KITLG -> KIT
  KIT -> HRAS/KRAS/NRAS
  HRAS/KRAS/NRAS -> RAF1
  RAF1 -> MAP2K1/MAP2K2 (phosphorylation)
  MAP2K1/MAP2K2 -> MAPK1 (phosphorylation)
  MAPK1 -> MITF (phosphorylation)
  MITF => TYR; TYRP1; DCT
  EDN1 -> EDNRB/126050081 [EDNRB]
  EDNRB/126050081 [EDNRB] -> GNAO1/GNAI3
  GNAO1/GNAI3 -> PLCB3 group (PLCB3, PLCB1, PLCB4, PLCB2)
  PLCB3 group is linked to CALML4 via Calcium cation
  PLCB3 group is linked to PRKCA/PRKCB via Diacylglycerol
  CALML4 -> CAMK2G group (CAMK2G, CAMK2D, CAMK2A, CAMK2B)
  PRKCA/PRKCB ..> PRKACB/126043167 [PKA]
  PRKCB -> TYR (phosphorylation)

Genes
  WNT3A (126037923): protein Wnt-3a [K00312]
  WNT4 (126037686): protein Wnt-4 [K00408]
  WNT6 (126039864): wingless-type MMTV integration site family, member 6 [K00445]
  TYR (126048436): tyrosinase [K00505; EC 1.14.18.1]
  TYRP1 (126035786): tyrosinase-related protein 1 [K00506; EC 1.14.18.-]
  WNT7A (126049536): protein Wnt-7a [K00572]
  WNT10A (126038842): wingless-type MMTV integration site family, member 10 [K01357]
  126050193: protein Wnt-11b-like isoform X1 [K01384]
  WNT16 (126044390): wingless-type MMTV integration site family, member 16 [K01558]
  DCT (126045213): L-dopachrome tautomerase [K01827; EC 5.3.3.12]
  CTNNB1 (126045759): catenin beta-1 isoform X1 [K02105]
  CALML4 (126044113): calmodulin-like protein 4 isoform X1 [K02183]
  FZD2 (126038739): frizzled-2 [K02235]
  FZD3 (126046582): frizzled-3 isoform X1 [K02329]
  DVL1 (126043818): segment polarity protein dishevelled homolog DVL-1 isoform X1 [K02353]
  FZD4 (126048438): frizzled-4 [K02354]
  FZD8 (126037748): frizzled-8 [K02375]
  FZD5 (126037827): frizzled-5 [K02375]
  FZD6 (126046070): frizzled-6 [K02376]
  FZD1 (126037869): frizzled-1 [K02432]
  FZD7 (126037921): frizzled-7 [K02432]
  TCF7 (126051116): transcription factor 7 isoform X1 [K02620]
  PRKCA (126043361): protein kinase C alpha type isoform X1 [K02677; EC 2.7.11.13]
  HRAS (126047240): GTPase HRas [K02833]
  FZD9 (126039758): frizzled-9 [K02842]
  FZD10 (126040658): frizzled-10 [K02842]
  GSK3B (126048805): glycogen synthase kinase-3 beta isoform X1 [K03083; EC 2.7.11.26]
  WNT1 (126046375): wingless-type MMTV integration site family, member 1 [K03209]
  EDNRB (126045184): endothelin receptor type B [K04198]
  126050081: endothelin receptor type B-like isoform X1 [K04198]
  PRKACB (126042137): cAMP-dependent protein kinase catalytic subunit beta isoform X1 [K04345; EC 2.7.11.11]
  126043167: cAMP-dependent protein kinase catalytic subunit alpha isoform X1 [K04345; EC 2.7.11.11]
  RAF1 (126049891): RAF proto-oncogene serine/threonine-protein kinase isoform X1 [K04366; EC 2.7.11.1]
  MAP2K1 (126043484): dual specificity mitogen-activated protein kinase kinase 1 [K04368; EC 2.7.12.2]
  MAP2K2 (126041897): dual specificity mitogen-activated protein kinase kinase 2 [K04369; EC 2.7.12.2]
  MAPK1 (126040843): mitogen-activated protein kinase 1 [K04371; EC 2.7.11.24]
  TCF7L1 (126051625): transcription factor 7-like 1 isoform X1 [K04490]
  TCF7L2 (126043148): transcription factor 7-like 2 isoform X1 [K04491]
  LEF1 (126044961): lymphoid enhancer-binding factor 1 isoform X1 [K04492]
  CREBBP (126033988): CREB-binding protein isoform X1 [K04498; EC 2.3.1.48]
  EP300 (126047822): histone acetyltransferase p300 [K04498; EC 2.3.1.48]
  CAMK2G (126042437): calcium/calmodulin-dependent protein kinase type II subunit gamma isoform X1 [K04515; EC 2.7.11.17]
  CAMK2D (126045012): calcium/calmodulin-dependent protein kinase type II subunit delta isoform X1 [K04515; EC 2.7.11.17]
  CAMK2A (126050962): calcium/calmodulin-dependent protein kinase type II subunit alpha isoform X1 [K04515; EC 2.7.11.17]
  CAMK2B (126051460): calcium/calmodulin-dependent protein kinase type II subunit beta isoform X1 [K04515; EC 2.7.11.17]
  GNAO1 (126040295): guanine nucleotide-binding protein G(o) subunit alpha [K04534]
  GNAI3 (126052241): guanine nucleotide-binding protein G(i) subunit alpha-3 [K04630]
  GNAS (126045341): guanine nucleotide-binding protein G(s) subunit alpha [K04632]
  126035475: guanine nucleotide-binding protein G(q) subunit alpha isoform X1 [K04634]
  KIT (126051783): mast/stem cell growth factor receptor Kit [K05091; EC 2.7.10.1]
  POMC (126046394): pro-opiomelanocortin [K05228]
  KITLG (126034556): KIT ligand [K05461]
  PLCB3 (126034086): LOW QUALITY PROTEIN: 1-phosphatidylinositol 4,5-bisphosphate phosphodiesterase beta-3 [K05858; EC 3.1.4.11]
  PLCB1 (126038741): 1-phosphatidylinositol 4,5-bisphosphate phosphodiesterase beta-1 isoform X1 [K05858; EC 3.1.4.11]
  PLCB4 (126038742): 1-phosphatidylinositol 4,5-bisphosphate phosphodiesterase beta-4 isoform X1 [K05858; EC 3.1.4.11]
  PLCB2 (126047421): 1-phosphatidylinositol 4,5-bisphosphate phosphodiesterase beta-2 isoform X1 [K05858; EC 3.1.4.11]
  CREB1 (126038675): cyclic AMP-responsive element-binding protein 1 isoform X1 [K05870]
  KRAS (126047787): GTPase KRas [K07827]
  NRAS (126051882): GTPase NRas [K07828]
  ADCY1 (126048595): adenylate cyclase type 1 [K08041; EC 4.6.1.1]
  ADCY2 (126048732): adenylate cyclase type 2 isoform X1 [K08042; EC 4.6.1.1]
  ADCY3 (126046636): adenylate cyclase type 3 [K08043; EC 4.6.1.1]
  ADCY5 (126040015): adenylate cyclase type 5 [K08045; EC 4.6.1.1]
  ADCY6 (126046312): adenylate cyclase type 6 [K08046; EC 4.6.1.1]
  ADCY7 (126041284): adenylate cyclase type 7 isoform X1 [K08047; EC 4.6.1.1]
  ADCY8 (126050151): adenylate cyclase type 8 isoform X1 [K08048; EC 4.6.1.1]
  ADCY9 (126033989): adenylate cyclase type 9 isoform X1 [K08049; EC 4.6.1.1]
  ASIP (126045919): agouti signaling protein [K08725]
  126035405: cyclic AMP-responsive element-binding protein 3-like [K09048]
  CREB3 (126036014): LOW QUALITY PROTEIN: cyclic AMP-responsive element-binding protein 3 [K09048]
  CREB3L4 (126040884): LOW QUALITY PROTEIN: cyclic AMP-responsive element-binding protein 3-like protein 4 [K09048]
  CREB3L3 (126041901): cyclic AMP-responsive element-binding protein 3-like protein 3 [K09048]
  CREB3L2 (126047680): cyclic AMP-responsive element-binding protein 3-like protein 2 isoform X1 [K09048]
  CREB3L1 (126049372): cyclic AMP-responsive element-binding protein 3-like protein 1 isoform X1 [K09048]
  MITF (126049687): microphthalmia-associated transcription factor isoform X1 [K09455]
  EDN1 (126048712): endothelin-1 [K16366]
  PRKCB (126034325): protein kinase C beta type isoform X1 [K19662; EC 2.7.11.13]

Name of this pathway: Melanogenesis - Astur gentilis (Northern goshawk)
KEGG pathway agen04916
Class: Organismal Systems > Endocrine system
